MapMan bin: Solute transport > carrier-mediated transport > CPA superfamily
Species: Zostera marina
Database: MapMan bin assignment (PLAZA 5.0)
Identifier: 24.2.8
Parent bin: Solute transport > carrier-mediated transport
Child terms with annotated genes: Solute transport > carrier-mediated transport > CPA superfamily > CPA-1 family (5); Solute transport > carrier-mediated transport > CPA superfamily > CPA-2 family (18)

Solute transport > carrier-mediated transport > CPA superfamily > CPA-1 family (5):
Zosma01g02820, Zosma01g13710, Zosma01g20200, Zosma05g21690, Zosma06g16580

Solute transport > carrier-mediated transport > CPA superfamily > CPA-2 family (18):
- Zosma01g00230
- Zosma01g00240
- Zosma01g01040
- Zosma01g22780
- Zosma01g26310
- Zosma02g15530
- Zosma02g21150
- Zosma02g21860
- Zosma02g25190
- Zosma03g16800
- Zosma03g30540
- Zosma04g00520
- Zosma05g02240
- Zosma05g26030
- Zosma06g01470
- Zosma06g03250
- Zosma06g11560
- Zosma06g14290
